# Fructose and mannose metabolism - Candidatus Competibacteraceae bacterium Lyne_18-Q3-R50-59_BATAC.383_cln
KEGG pathway cbly00051
Organism: Candidatus Competibacteraceae bacterium Lyne_18-Q3-R50-59_BATAC.383_cln (Prokaryotes > Bacteria > other Gammaproteobacteria > unclassified Gammaproteobacteria)
Derived from the reference map by orthology, which does not show that the pathway is active here.
Only part of this genome's gene assignments is listed here.
Class: Metabolism > Carbohydrate metabolism

[Reactions]
- GDP-mannose => GDP-4-dehydro-6-deoxy-D-mannose. GDP-mannose <=> GDP-4-dehydro-6-deoxy-D-mannose + H2O (R00888, EC 4.2.1.47). Catalysed by GDPmannose 4,6-dehydratase: gmd (IPM89_06645).
- D-Fructose 6-phosphate => D-Fructose 1,6-bisphosphate. ATP + D-Fructose 6-phosphate <=> ADP + D-Fructose 1,6-bisphosphate (R00756, EC 2.7.1.11). Catalysed by ATP-dependent phosphofructokinase / diphosphate-dependent phosphofructokinase: IPM89_05780.
- D-Fructose 1,6-bisphosphate => D-Fructose 6-phosphate. D-Fructose 1,6-bisphosphate + H2O <=> D-Fructose 6-phosphate + Orthophosphate (R00762, EC 3.1.3.11). Catalysed by fructose-1,6-bisphosphatase I: IPM89_10585.
- D-Fructose 6-phosphate <=> D-Fructose 1,6-bisphosphate. Diphosphate + D-Fructose 6-phosphate <=> Orthophosphate + D-Fructose 1,6-bisphosphate (R00764, EC 2.7.1.90). Catalysed by ATP-dependent phosphofructokinase / diphosphate-dependent phosphofructokinase: IPM89_05780.
- D-Fructose 1,6-bisphosphate <=> D-Glyceraldehyde 3-phosphate. D-Fructose 1,6-bisphosphate <=> Glycerone phosphate + D-Glyceraldehyde 3-phosphate (R01068, EC 4.1.2.13). Catalysed by fructose-bisphosphate aldolase, class II: fbaA (IPM89_03885).
- D-Glyceraldehyde 3-phosphate <=> Glycerone phosphate (R01015, EC 5.3.1.1). Catalysed by triosephosphate isomerase (TIM): IPM89_01220.
- D-Fructose 1-phosphate <=> Glycerone phosphate + D-Glyceraldehyde (R02568, EC 4.1.2.13). Catalysed by fructose-bisphosphate aldolase, class II: fbaA.
